# Protein biosynthesis > ribosome biogenesis > large ribosomal subunit (LSU) > LSU processome > pre-60S ribosomal subunit nuclear assembly > assembly factor (RPF1)

Organism: Solanum tuberosum
Source: MapMan bin assignment (PLAZA 5.0)

Genes assigned to this bin (1):
- PGSC0003DMG400000409

Identifier: 17.1.2.2.1.4
Parent bin: Protein biosynthesis > ribosome biogenesis > large ribosomal subunit (LSU) > LSU processome > pre-60S ribosomal subunit nuclear assembly
